Photosynthesis > photophosphorylation > photosystem I > PS-I complex > component *(PsaC)
Solanum tuberosum, MapMan bin assignment (Mercator4 v7, UniTato)

Identifier: 1.1.4.2.3
Parent bin: Photosynthesis > photophosphorylation > photosystem I > PS-I complex

Genes assigned to this bin (1):
- Sotub12g020090
